L-proline biosynthesis in Amedibacterium intestinale

Class: Amino-acid biosynthesis. Proteins placed by automatic annotation (unreviewed entries).

Sub-pathway: L-proline from L-glutamate 5-semialdehyde
Step 1 of 1: pyrroline-5-carboxylate reductase (EC 1.5.1.2). Genes: proC (Aargi30884_27270, A0A6N4TMX8)
  L-proline + NAD(+) = (S)-1-pyrroline-5-carboxylate + NADH + 2 H(+) [RHEA:14105]
  L-proline + NADP(+) = (S)-1-pyrroline-5-carboxylate + NADPH + 2 H(+) [RHEA:14109]
